A KEGG organism pathway
Organism: Ovis aries (sheep) (Eukaryotes > Animals > Mammals > Artiodactyla)
The steps and any description are KEGG's general ones. This genome's genes are matched to them by orthology.

## Interactions and regulation (reference wiring, genes placed by orthology)
ATP is linked to RHOA/101106246 [RHOA]/114116812 [RHOA] (relation type not given).
RHOA/101106246 [RHOA]/114116812 [RHOA] indirectly activates CFL2/CFL1.
Potassium cation is linked to the complex of CASP1 + NLRP3 + 101105208 [PYCARD] (relation type not given).
The complex of CASP1 + NLRP3 + 101105208 [PYCARD] activates IL1B.
3',5'-Cyclic AMP is linked to MAPK13 group (MAPK13, MAPK14, MAPK12, MAPK11) and MAPK1/MAPK3 (relation type not given).
MAPK13 group activates FOS/JUN by phosphorylation.
MAPK1/MAPK3 activates FOS/JUN by phosphorylation.
SERPING1 inhibits the complex of C1R + C1S + C1QA/C1QB/C1QC.
The complex of C1R + C1S + C1QA/C1QB/C1QC activates the complex of 101112891 [C4]/101123419 [C4]/101123672 [C4] + C2.
The complex of 101112891 [C4]/101123419 [C4]/101123672 [C4] + C2 indirectly activates C3/114114921 [C3] and C5.
C4BPA/C4BPB/101114456 [C4BPA] inhibits 101112891 [C4]/101123419 [C4]/101123672 [C4].
IRF1 induces expression of IL12A/IL12B.
IRF8 induces expression of IL12A/IL12B.
TLR4 activates the complex of MYD88 + TIRAP and TICAM2.
TLR4 indirectly activates MAPK1/MAPK3 and GNAI2/GNAI3/GNAI1 by phosphorylation.
TICAM2 activates TICAM1.
TICAM1 indirectly activates IRF3.
GNAI2/GNAI3/GNAI1 indirectly activates MAPK13 group, MAPK8/MAPK10/MAPK9 and MAPK1/MAPK3 by phosphorylation.
MAPK8/MAPK10/MAPK9 activates FOS/JUN by phosphorylation.
MYD88 activates the complex of IRAK1 + IRAK4.
The complex of IRAK1 + IRAK4 activates TRAF6.
TRAF6 indirectly activates MAPK13 group and MAPK8/MAPK10/MAPK9 by phosphorylation.
TRAF6 indirectly activates NFKB1/RELA.
NOD1 indirectly activates IL1A/IL1B.
IL1A/IL1B indirectly activates NOS2.

## Genes
C1R (101107430): complement C1r subcomponent isoform X1 [K01330; EC 3.4.21.41]
C1S (101107688): complement C1s subcomponent [K01331; EC 3.4.21.42]
C2 (101115321): complement C2 isoform X3 [K01332; EC 3.4.21.43]
CASP1 (101117013): caspase-1 isoform X1 [K01370; EC 3.4.22.36]
CALML4 (100037684): calmodulin-like protein 4 isoform X1 [K02183]
101105840: calmodulin [K02183]
CALM1 (101115216): calmodulin-1 isoform X2 [K02183]
CALM3 (101116338): calmodulin-3 [K02183]
CALML6 (101123572): LOW QUALITY PROTEIN: calmodulin-like protein 6 [K02183]
105614854: calmodulin-alpha [K02183]
121820456: calmodulin-1-like [K02183]
CALM2 (443230): calmodulin [K02183]
CASP3 (443031): caspase-3 isoform X1 [K02187; EC 3.4.22.56]
NFKB1 (101108228): nuclear factor NF-kappa-B p105 subunit isoform X2 [K02580]
TNF (443540): tumor necrosis factor [K03156]
TRAF6 (101107132): TNF receptor-associated factor 6 isoform X2 [K03175; EC 2.3.2.27]
C1QA (101102126): complement C1q subcomponent subunit A isoform X1 [K03986]
C1QB (121818782): complement C1q subcomponent subunit B [K03987]
C1QC (101123189): complement C1q subcomponent subunit C isoform X1 [K03988]
101112891: complement C4-like isoform X1 [K03989]
101123419: LOW QUALITY PROTEIN: complement C4-A [K03989]
101123672: complement C4 isoform X1 [K03989]
C3 (101108131): complement C3 [K03990]
114114921: complement C3-like isoform X1 [K03990]
C5 (101121825): complement C5 [K03994]
SERPING1 (101121454): plasma protease C1 inhibitor [K04001]
101114456: complement component 4 binding protein alpha [K04002]
C4BPA (101119740): C4b-binding protein alpha chain isoform X3 [K04002]
C4BPB (101114204): C4b-binding protein beta chain precursor [K04003]
MAPK1 (101115485): mitogen-activated protein kinase 1 isoform X2 [K04371; EC 2.7.11.24]
MAPK3 (101123008): mitogen-activated protein kinase 3 [K04371; EC 2.7.11.24]
FOS (443218): protein c-Fos [K04379]
IL1A (443404): interleukin-1 alpha precursor [K04383]
CD14 (443216): monocyte differentiation antigen CD14 precursor [K04391]
CASP7 (101122741): caspase-7 isoform X2 [K04397; EC 3.4.22.60]
MAPK8 (101116201): mitogen-activated protein kinase 8 isoform X1 [K04440; EC 2.7.11.24]
MAPK10 (101120665): mitogen-activated protein kinase 10 isoform X2 [K04440; EC 2.7.11.24]
MAPK9 (101120826): mitogen-activated protein kinase 9 isoform X1 [K04440; EC 2.7.11.24]
MAPK13 (100194428): mitogen-activated protein kinase 13 [K04441; EC 2.7.11.24]
MAPK14 (100217411): mitogen-activated protein kinase 14 [K04441; EC 2.7.11.24]
MAPK12 (101115956): mitogen-activated protein kinase 12 isoform X1 [K04441; EC 2.7.11.24]
MAPK11 (101116223): mitogen-activated protein kinase 11 isoform X2 [K04441; EC 2.7.11.24]
JUN (443219): transcription factor Jun [K04448]
RHOA (100302078): transforming protein RhoA [K04513]
101106246: transforming protein RhoA [K04513]
114116812: transforming protein RhoA-like [K04513]
IL1B (443539): interleukin-1 beta precursor [K04519]
GNAI2 (100302341): guanine nucleotide-binding protein G(i) subunit alpha-2 [K04630]
GNAI3 (101103693): guanine nucleotide-binding protein G(i) subunit alpha-3 [K04630]
GNAI1 (101116393): guanine nucleotide-binding protein G(i) subunit alpha-1 [K04630]
MYD88 (678682): myeloid differentiation primary response protein MyD88 [K04729]
IRAK1 (101121405): interleukin-1 receptor-associated kinase 1 isoform X2 [K04730; EC 2.7.11.1]
IRAK4 (100216438): interleukin-1 receptor-associated kinase 4 [K04733; EC 2.7.11.1]
RELA (101102191): transcription factor p65 [K04735]
LY96 (101108235): lymphocyte antigen 96 [K05400]
TIRAP (101118490): toll/interleukin-1 receptor domain-containing adapter protein isoform X2 [K05403]
IL6 (443406): interleukin-6 precursor [K05405]
IL12A (443064): interleukin-12 subunit alpha precursor [K05406]
TICAM2 (105601870): TIR domain-containing adapter molecule 2 [K05409]
IRF3 (780485): interferon regulatory factor 3 [K05411]
IL12B (443472): interleukin-12 subunit beta precursor [K05425]
IL23A (100462692): interleukin-23 subunit alpha precursor [K05426]
IL10 (443342): interleukin-10 precursor [K05443]
101103238: C-X-C motif chemokine 6 [K05506]
ITGB1 (443141): integrin beta-1 precursor [K05719]
CFL2 (101118388): cofilin-2 [K05765]
CFL1 (494432): cofilin-1 [K05765]
TICAM1 (101111016): TIR domain-containing adapter molecule 1 [K05842]
ITGAM (443217): integrin alpha-M precursor [K06461]
ITGB2 (494433): integrin beta-2 precursor [K06464]
ITGA5 (443140): integrin alpha-5 isoform X2 [K06484]
NOD1 (101102721): nucleotide-binding oligomerization domain-containing protein 1 [K08727]
IRF1 (443136): interferon regulatory factor 1 [K09444]
CXCL8 (443418): interleukin-8 precursor [K10030]
SFTPA1 (443033): pulmonary surfactant-associated protein A precursor [K10067]
IRF8 (101105432): interferon regulatory factor 8 [K10155]
TLR4 (554263): toll-like receptor 4 precursor [K10160]
101105208: apoptosis-associated speck-like protein containing a CARD [K12799]
NLRP3 (101107699): NACHT, LRR and PYD domains-containing protein 3 isoform X1 [K12800]
NOS2 (443078): nitric oxide synthase, inducible isoform X2 [K13241; EC 1.14.13.39]

This pathway is Pertussis - Ovis aries (sheep).
KEGG pathway oas05133
Class: Human Diseases > Infectious disease: bacterial

Pertussis, also known as whooping cough, is an acute respiratory infectious disease caused by a bacteria called Bordetella Pertussis. The characteristic symptoms are paroxysmal cough, inspiratory wheezing and post-tussive vomiting. Following the inhalation of respiratory secretions from an infected individual, bacteria enter the upper respiratory tract and adhere to epithelial cells. Several adhesion factors have been implicated: the filamentous hemagglutinin (FHA), fimbriae, and pertactin (Prn). Pertussis toxin (Ptx) and adenylate cyclase toxin (ACT) have been identified so far as major protein toxins of B. pertussis. PTX is a hexameric AB5-type exotoxin. Catalytic A subunit catalyzes the ADP-ribosylation of the Gi subunits of the heterotrimeric G protein, then inhibits multiple downstream pathways. ACT is able to penetrate the cytoplasmic membrane of host cells and becomes activated through the cleavage and the binding of calmodulin (CaM). Activated ACT converts ATP to cyclic AMP and subverts cellular signaling pathways.
